Cobalamine/B12 biosynthesis in Oleispira antarctica RB-8

Genome GCA_000967895.1 (Gammaproteobacteria); 21 of 24 orthologous groups present.

- CysG, Uroporphyrinogen-III C-methyltransferase (COG0007; EC 2.1.1.107): OLEAN_C18750 (CCK76051.1, 456 aa), OLEAN_C22260 (CCK76402.1, 298 aa), OLEAN_C30650 (CCK77241.1, 263 aa)
  uroporphyrinogen III + 2 S-adenosyl-L-methionine = precorrin-2 + 2 S-adenosyl-L-homocysteine + H(+)
- CobF, Precorrin-2 methylase (COG2243; EC 2.1.1.130): OLEAN_C02860 (CCK74462.1, 245 aa)
  precorrin-2 + S-adenosyl-L-methionine = precorrin-3A + S-adenosyl-L-homocysteine + H(+)
- CobJ, Precorrin-3B methylase (COG1010; EC 2.1.1.131): OLEAN_C02880 (CCK74464.1, 258 aa)
  precorrin-3B + S-adenosyl-L-methionine = precorrin-4 + S-adenosyl-L-homocysteine + 3 H(+)
- CobM, Precorrin-4 methylase (COG2875; EC 2.1.1.133;EC 2.1.1.271): OLEAN_C02890 (CCK74465.1, 271 aa)
  precorrin-4 + S-adenosyl-L-methionine = precorrin-5 + S-adenosyl-L-homocysteine; Co-precorrin-4 + S-adenosyl-L-methionine = Co-precorrin-5A + S-adenosyl-L-homocysteine + H(+)
- CobK, Precorrin-6x reductase (COG2099; EC 1.3.1.54): OLEAN_C02830 (CCK74459.1, 271 aa)
  precorrin-6B + NADP(+) = precorrin-6A + NADPH + 2 H(+)
- CobL, Precorrin-6B methylase 1 (COG2241; EC 2.1.1.132): OLEAN_C02850 (CCK74461.1, 429 aa)
  precorrin-6B + 2 S-adenosyl-L-methionine = precorrin-8X + 2 S-adenosyl-L-homocysteine + CO2 + 3 H(+)
- CobL, Precorrin-6B methylase 2 (COG2242; EC 2.1.1.132): OLEAN_C02850 (CCK74461.1, 429 aa)
  precorrin-6B + 2 S-adenosyl-L-methionine = precorrin-8X + 2 S-adenosyl-L-homocysteine + CO2 + 3 H(+)
- CobH, Precorrin-8X methylmutase CbiC/CobH (COG2082; EC 5.4.99.61): OLEAN_C02840 (CCK74460.1, 218 aa)
  precorrin-8X + 3 H(+) = hydrogenobyrinate
- CobB, Cobyrinic acid a,c-diamide synthase (COG1797; EC 6.3.5.9;EC6.3.5.11): OLEAN_C02800 (CCK74456.1, 448 aa)
  hydrogenobyrinate + 2 L-glutamine + 2 ATP + 2 H2O = hydrogenobyrinate a,c-diamide + 2 L-glutamate + 2 ADP + 2 phosphate + 2 H(+); cob(II)yrinate + 2 L-glutamine + 2 ATP + 2 H2O = cob(II)yrinate a,c diamide + 2 L-glutamate + 2 ADP + 2 phosphate + 2 H(+)
- CobN, Cobalamin biosynthesis protein CobN, Mg-chelatase (COG1429; EC 6.6.1.2): OLEAN_C15180 (CCK75694.1, 1544 aa)
  hydrogenobyrinate a,c-diamide + Co(2+) + ATP + H2O = cob(II)yrinate a,c diamide + ADP + phosphate + 5 H(+)
- CobT2, Cobalamin biosynthesis cobaltochelatase CobT subunit (COG4547; EC 6.6.1.2): OLEAN_C15870 (CCK75763.1, 639 aa)
  hydrogenobyrinate a,c-diamide + Co(2+) + ATP + H2O = cob(II)yrinate a,c diamide + ADP + phosphate + 5 H(+)
- BtuR, ATP:corrinoid adenosyltransferase (COG2109; EC 2.5.1.17): OLEAN_C02790 (CCK74455.1, 202 aa)
  (1) 2 cob(II)alamin + reduced [electron-transfer flavoprotein] + 2 ATP = 2 adenosylcob(III)alamin + 2 triphosphate + oxidized [electron-transfer flavoprotein] + 3 H(+). (2) 2 cob(II)yrinate a,c diamide + reduced [electron-transfer flavoprotein] + 2 ATP = 2 adenosylcob(III)yrinate a,c-diamide + 2 triphosphate + oxidized [electron-transfer flavoprotein] + 3 H(+)
- PduO, Cob(II)alamin adenosyltransferase (COG2096; EC 2.5.1.17): OLEAN_C29730 (CCK77149.1, 194 aa)
  (1) 2 cob(II)alamin + reduced [electron-transfer flavoprotein] + 2 ATP = 2 adenosylcob(III)alamin + 2 triphosphate + oxidized [electron-transfer flavoprotein] + 3 H(+). (2) 2 cob(II)yrinate a,c diamide + reduced [electron-transfer flavoprotein] + 2 ATP = 2 adenosylcob(III)yrinate a,c-diamide + 2 triphosphate + oxidized [electron-transfer flavoprotein] + 3 H(+)
- CobQ, Cobyric acid synthase (COG1492; EC 6.3.5.10): OLEAN_C29800 (CCK77156.1, 511 aa)
  adenosylcob(III)yrinate a,c-diamide + 4 L-glutamine + 4 ATP + 4 H2O = adenosylcob(III)yrate + 4 L-glutamate + 4 ADP + 4 phosphate + 4 H(+)
- CbiB, Cobalamin biosynthesis protein CobD/CbiB (COG1270; EC 6.3.1.10): OLEAN_C29790 (CCK77155.1, 314 aa)
  (1) (R)-1-aminopropan-2-yl phosphate + adenosylcob(III)yrate + ATP = adenosylcob(III)inamide phosphate + ADP + phosphate + H(+). (2) (R)-1-aminopropan-2-ol + adenosylcob(III)yrate + ATP = adenosylcob(III)inamide + ADP + phosphate + H(+)
- CobU, Adenosyl cobinamide kinase/adenosyl cobinamide phosphate guanylyltransferase (COG2087; EC 2.7.7.62;EC 2.7.1.156): OLEAN_C29840 (CCK77160.1, 182 aa)
  adenosylcob(III)inamide phosphate + GTP + H(+) = adenosylcob(III)inamide-GDP + diphosphate; (1) adenosylcob(III)inamide + GTP = adenosylcob(III)inamide phosphate + GDP + H(+). (2) adenosylcob(III)inamide + ATP = adenosylcob(III)inamide phosphate + ADP + H(+)
- CobS, Cobalamin synthase CobS (adenosylcobinamide-GDP ribazoletransferase) (COG0368; EC 2.7.8.26): OLEAN_C29810 (CCK77157.1, 277 aa)
  (1) alpha-ribazole + adenosylcob(III)inamide-GDP = adenosylcob(III)alamin + GMP + H(+). (2) alpha-ribazole 5'-phosphate + adenosylcob(III)inamide-GDP = adenosylcob(III)alamin 5'-phosphate + GMP + H(+)
- SirB, Sirohydrochlorin ferrochelatase (COG2138; EC 4.99.1.3): OLEAN_C02900 (CCK74466.1, 410 aa), OLEAN_C29540 (CCK77130.1, 130 aa)
  (1) Co-sirohydrochlorin + 2 H(+) = sirohydrochlorin + Co(2+). (2) Co-precorrin-2 + 3 H(+) = precorrin-2 + Co(2+)
- CbiG, Cobalt-precorrin 5A hydrolase (COG2073; EC 3.7.1.12): OLEAN_C02870 (CCK74463.1, 272 aa)
  Co-precorrin-5A + H2O = Co-precorrin-5B + acetaldehyde + H(+)
- CbiD, Cobalt-precorrin-5B methyltransferase (COG1903; EC 2.1.1.195): OLEAN_C02820 (CCK74458.1, 385 aa)
  Co-precorrin-5B + S-adenosyl-L-methionine = Co-precorrin-6A + S-adenosyl-L-homocysteine
- CobT, NaMN:DMB phosphoribosyltransferase (COG2038; EC 2.4.2.21): OLEAN_C29830 (CCK77159.1, 358 aa)
  5,6-dimethylbenzimidazole + nicotinate beta-D-ribonucleotide = alpha-ribazole 5'-phosphate + nicotinate + H(+)
Not found in this genome: CobY (COG2266), CbiK (COG4822), CbiZ (COG1865)
